N(7)-methylguanine-tRNA biosynthesis in Roseinatronobacter bogoriensis subsp. barguzinensis

Class: tRNA modification. Proteins placed by automatic annotation (unreviewed entries).

Member: tRNA (guanine(46)-N(7))-methyltransferase (EC 2.1.1.33). Genes: trmB (BG454_00120, A0A2K8KII9)
  guanosine(46) in tRNA + S-adenosyl-L-methionine = N(7)-methylguanosine(46) in tRNA + S-adenosyl-L-homocysteine [RHEA:42708]
